A KEGG organism pathway
Organism: Sinocyclocheilus anshuiensis (Eukaryotes > Animals > Fishes > Cypriniformes)
Projected from a reference pathway through KEGG orthologs, so not all of it need apply to this organism.

## Reaction sequence 1
1) [Protein]-L-serine => (Xyl)1 (Ser)1. UDP-D-xylose + [Protein]-L-serine <=> UDP + G00154 (R05925, EC 2.4.2.26). Catalysed by protein xylosyltransferase: 107654585, xylt2 (107665700), 107686990, 107690267.
2) (Xyl)1 (Ser)1 => (Gal)1 (Xyl)1 (Ser)1. UDP-D-galactose + G00154 <=> UDP + G00155 (R05926, EC 2.4.1.133). Catalysed by xylosylprotein 4-beta-galactosyltransferase: 107662034, b4galt7 (107664790).
3) (Gal)1 (Xyl)1 (Ser)1 => (Gal)2 (Xyl)1 (Ser)1. UDP-D-galactose + G00155 <=> UDP + G00156 (R05927, EC 2.4.1.134). Catalysed by galactosylxylosylprotein 3-beta-galactosyltransferase: 107680432, 107699339.
4) (Gal)2 (Xyl)1 (Ser)1 => (Gal)2 (GlcA)1 (Xyl)1 (Ser)1. UDP-D-glucuronate + G00156 <=> UDP + G00157 (R05928, EC 2.4.1.135). Catalysed by galactosylgalactosylxylosylprotein 3-beta-glucuronosyltransferase 3: 107669233, b3gat3 (107691906).

## Reaction sequence 2
1) (Gal)2 (GlcA)1 (Xyl)1 (Ser)1 => (Gal)2 (GalNAc)1 (GlcA)1 (Xyl)1 (Ser)1. UDP-N-acetyl-D-galactosamine + G00157 <=> UDP + G00158 (R05929, EC 2.4.1.174). Catalysed by chondroitin sulfate N-acetylgalactosaminyltransferase 1/2: 107655442, csgalnact1b (107661530), 107666416, 107685172, 107686490.
2) (Gal)2 (GalNAc)1 (GlcA)1 (Xyl)1 (Ser)1 => (Gal)2 (GalNAc)1 (GlcA)2 (Xyl)1 (Ser)1. UDP-D-glucuronate + G00158 <=> UDP + G00159 (R05931, EC 2.4.1.226). Catalysed by chondroitin polymerizing factor: chpfa (107663851), 107672254, 107688915; chondroitin polymerizing factor 2: 107659451, chpf2 (107684493); chondroitin sulfate synthase: chsy3 (107660881), 107662251, 107665461, 107691970.
3) (Gal)2 (GalNAc)1 (GlcA)2 (Xyl)1 (Ser)1 => (Gal)2 (GalNAc)2 (GlcA)2 (Xyl)1 (Ser)1. UDP-N-acetyl-D-galactosamine + G00159 <=> UDP + G00160 (R05932, EC 2.4.1.175). Catalysed by chondroitin polymerizing factor: chpfa, 107672254, 107688915; chondroitin sulfate synthase: chsy3, 107662251, 107665461, 107691970.

## Further reactions
  Chondroitin <=> Dermatan (R04104, EC 5.1.3.19). Catalysed by chondroitin-glucuronate 5-epimerase: 107655710, dse (107670255), 107674195, 107679326, 107693467, 107704356.

## Other genes on the map
  107656313: carbohydrate sulfotransferase 11-like isoform X1 [K01017; EC 2.8.2.5]
  107658831: carbohydrate sulfotransferase 11 isoform X1 [K01017; EC 2.8.2.5]
  107664194: carbohydrate sulfotransferase 11-like [K01017; EC 2.8.2.5]
  107697955: carbohydrate sulfotransferase 11-like isoform X1 [K01017; EC 2.8.2.5]
  107673894: carbohydrate sulfotransferase 3-like [K01020; EC 2.8.2.17]
  107674396: carbohydrate sulfotransferase 3-like [K01020; EC 2.8.2.17]
  107683746: carbohydrate sulfotransferase 3-like [K01020; EC 2.8.2.17]
  chst3b (107684591): carbohydrate sulfotransferase 3-like isoform X1 [K01020; EC 2.8.2.17]
  107653994: uronyl 2-sulfotransferase-like [K03193; EC 2.8.2.-]
  107693148: uronyl 2-sulfotransferase-like isoform X1 [K03193; EC 2.8.2.-]
  107693205: uronyl 2-sulfotransferase-like [K03193; EC 2.8.2.-]
  107696116: uronyl 2-sulfotransferase-like [K03193; EC 2.8.2.-]
  107665949: carbohydrate sulfotransferase 12-like [K04742; EC 2.8.2.5]
  107674724: carbohydrate sulfotransferase 12-like [K04742; EC 2.8.2.5]
  107692714: carbohydrate sulfotransferase 12-like [K04742; EC 2.8.2.5]
  107703401: carbohydrate sulfotransferase 12-like [K04742; EC 2.8.2.5]
  107673531: carbohydrate sulfotransferase 7-like [K04743; EC 2.8.2.17]
  107685297: carbohydrate sulfotransferase 7-like [K04743; EC 2.8.2.17]
  107665414: carbohydrate sulfotransferase 14-like [K08105; EC 2.8.2.35]
  chst14 (107683987): carbohydrate sulfotransferase 14 [K08105; EC 2.8.2.35]
  107663285: carbohydrate sulfotransferase 15-like [K08106; EC 2.8.2.33]
  chst15b (107674388): carbohydrate sulfotransferase 15 [K08106; EC 2.8.2.33]

Name of this pathway: Glycosaminoglycan biosynthesis - chondroitin sulfate / dermatan sulfate - Sinocyclocheilus anshuiensis
KEGG pathway sanh00532
Class: Metabolism > Glycan biosynthesis and metabolism

Glycosaminoglycans (GAGs) are linear polysaccharide chains consisting of repeating disaccharide units and form proteglycans by covalently attaching to their core proteins. Chondroitin sulfate (CS) is a glycosaminoglycan with the disaccharide unit of beta-D-galactosamine (GalNAc) and beta-D-glucuronic acid (GlcA), and often modified with ester-linked sulfate at certain positions. Dermatan sulfate (DS) is a modified form of CS, in which a portion of D-glucuronate residues is epimerized to L-iduronates (IdoA). CS and DS are linked to serine residues in core proteins via a linkage tetrasaccharide formed by the transfer of xylose and three more residues. The assembly process of CS is initiated by transferring GalNAc residue to the linkage tetrasaccharide. The polymerization is catalyzed by bifunctional enzymes (chondroitin synthases) possessing both beta 1,3 glucuronosyltransferase and beta 1,4 N-acetylgalactosaminyltransferase activities. Chondroitin polymerization also requires the action of the chondroitin polymerizing factor. There are various O-sulfation patterns in CS and DS, where 4-O sulfation and 6-O sulfation of GalNAc and 2-O-sulfation of the uronic acids (GlcA / IdoA) are mainly found.

## Modules complete in this genome
  Glycosaminoglycan biosynthesis, linkage tetrasaccharide (M00057)
  Glycosaminoglycan biosynthesis, chondroitin sulfate backbone (M00058)
